Phosphorylation of proteins involved in G1/S transition by active Cyclin E:Cdk2 complexes

Organism: Dictyostelium discoideum
Source: Reactome R-DDI-69200

Inferred computationally, by protein orthology, from the curated human pathway; names of forms and residue numbers follow that pathway's proteins.

PMID: 12851482

Part of: Cyclin E associated events during G1/S transition

Steps:

Step 1: Cyclin E:CDK2-mediated phosphorylation of RB1
CCNE:p-T160-CDK2:hypophosphorylated RB1 + 14 ATP -> Cyclin E:p-T160-CDK2 + 14 ADP + 14 phospho-rblA(2-928) {O-phospho-L-serine at 795, O-phospho-L-serine at 230, O-phospho-L-serine at 249, O-phospho-L-threonine at 252, O-phospho-L-serine at 608, O-phospho-L-serine at 612, O-phospho-L-serine at 780, O-phospho-L-serine at 788, O-phospho-L-serine at 807, O-phospho-L-serine at 811, O-phospho-L-threonine at 356, O-phospho-L-threonine at 373, O-phospho-L-threonine at 821, O-phospho-L-threonine at 826}
Compartment: nucleoplasm
Enzyme or catalyst: CCNE:p-T160-CDK2:hypophosphorylated RB1, cyclin-dependent protein serine/threonine kinase activity (active unit: p-T160-CDK2 (cdk1)) (EC 2.7.11.22)
Where:
  CCNE:p-T160-CDK2:hypophosphorylated RB1 = complex of Cyclin E:p-T160-CDK2, phospho-rblA(2-928) {O-phospho-L-serine at 230}
  Cyclin E:p-T160-CDK2 = complex of p-T160-CDK2 (cdk1), Cyclin E
  p-T160-CDK2 (cdk1): with O-phospho-L-threonine at 160
  Cyclin E = any of Homologues of CCNE1, Homologues of CCNE2
  Homologues of CCNE1 = any of cycA(1-410), cycD(1-410)
  Homologues of CCNE2 = any of cycA(1-404), cycD(1-404)
PMID: 11032757, 24876129, 9190208, 9482921, 10207050, 11416152, 9891042, 9447971, 10499802
Follows, from another pathway: Association of Rb with Cyclin E:Cdk2 complexes (in Cyclin E associated events during G1/S transition)
Leads on, in another pathway, to: PP2A mediated localization of RB1 protein in chromatin (in Inhibition of replication initiation of damaged DNA by RB1/E2F1)

Members (4): cdk1, cycA, cycD, rblA